EMBL GEMs Legionella norrlandica LEGN: Exchange and demand reactions
Organism: Legionella norrlandica LEGN
116 reactions.

Boundary reactions, extracellular space, both ways: D-Glucose; H2O; H+; 2-Phosphoglycolate; L-Leucine; 3-Oxoadipate; 4-Hydroxybenzaldehyde; Chloride; L-Arabinose; 4-Aminobutanoate; Acetaldehyde; Acetate; Choline; Phosphate; Ammonium; Adenine; L-Malate; D-Alanyl-D-alanine; L-Asparagine; L-Cysteine; L-Glutamine; L-Serine; L-Threonine; L-Arginine; Allantoin; Cys-Gly; N-Acetyl-D-glucosamine(anhydrous)N-Acetylmuramic acid; Fe3+; L-Lysine; Ornithine; L-Aspartate; Arsenite; Arsenate; Potassium; L-Proline; Methanol; Butyrate (n-C4:0); Benzaldehyde; Benzoate; Calcium; Magnesium; Mn2+; Co2+; Zinc; Succinate; Formate; Oxalate; CO2; Core oligosaccharide lipid A; Cu2+; O2; L-Glutamate; Decanoate (n-C10:0); Dodecanoate (n-C12:0); D-Lactate; D-Galacturonate; Hexadecanoate (n-C16:0); Hexadecenoate (n-C16:1); Octadecanoate (n-C18:0); Octadecenoate (n-C18:1); Tetradecanoate (n-C14:0); Ethanolamine; Ethanol; H2; Fe2+; Enterochelin; Fe-enterobactin; Fumarate; Glycerophosphoglycerol; D-Galactose; D-Glucuronate; Glycine betaine; Glycerol; GMP; Hydrogen sulfide; Hexanoate (n-C6:0); Isobutyrate; L-Isoleucine; Indole; KDO(2)-lipid IV(A); KDO(2)-lipid (A); Hepta-acylated core oligosaccharide lipid A (E. coli); Hepta-acylated KDO(2)-lipid (A); D-Mannose 6-phosphate; L-Methionine; Nitrite; UMP; Nitrate; Oxaloacetate; Undecaprenyl diphosphate galactose-rhamnose-mannose-abequose-acetyl; Octanoate (n-C8:0); Orotate; Phthiocerol dimycocerosate A (Mtb); Propionate (n-C3:0); L-Prolinylglycine; O-Phospho-L-serine; Putrescine; Pyridoxine; Pyruvate; Sulfate; L-Tryptophan; L-Tyrosine; L-Valine; Spermidine; Salmochelin-S4-Fe-III; Salmochelin-S4; Shikimate; Sulfur; Thymine; Toluene; Trehalose; Tetradecenoate (n-C14:1).

Boundary reactions, cytosol, leaves the system: 2-Octaprenyl-6-hydroxyphenol; 4-Hydroxy-benzyl alcohol; 5'-deoxyribose; Heme O.